Organism: Thiohalobacter thiocyanaticus. Proteins placed by automatic annotation (unreviewed entries).

Member: 6-carboxytetrahydropterin synthase (EC 4.1.2.50). Genes: FOKN1_1192 (A0A1Z4VPS2), queD (D6C00_03540, A0A426QHB1)
  7,8-dihydroneopterin 3'-triphosphate + H2O = 6-carboxy-5,6,7,8-tetrahydropterin + triphosphate + acetaldehyde + 2 H(+) [RHEA:27966]
Member: 7-carboxy-7-deazaguanine synthase (EC 4.3.99.3). Genes: queE (FOKN1_1100, A0A1Z4VPF4), queE (D6C00_03805, A0A426QHC4)
  6-carboxy-5,6,7,8-tetrahydropterin + H(+) = 7-carboxy-7-carbaguanine + NH4(+) [RHEA:27974]
Member: 7-cyano-7-deazaguanine synthase (EC 6.3.4.20). Genes: queC (FOKN1_1101, A0A1Z4VPH6), queC (D6C00_03800, A0A426QHD8)
  7-carboxy-7-carbaguanine + NH4(+) + 2 ATP = 7-cyano-7-carbaguanine + 2 AMP + 2 diphosphate + 2 H(+) [RHEA:27982]

Pathway: 7-cyano-7-deazaguanine biosynthesis (purine metabolism) in Thiohalobacter thiocyanaticus.
